Pathway: Nicotinate and nicotinamide metabolism - Ochotona princeps (American pika)
KEGG pathway opi00760
Organism: Ochotona princeps (American pika) (Eukaryotes > Animals > Mammals > Lagomorpha)
The steps and any description are KEGG's general ones. This genome's genes are matched to them by orthology.
Class: Metabolism > Metabolism of cofactors and vitamins

NAD biosynthesis, aspartate => quinolinate => NAD (module M00115, partly present):
Step 1: L-Aspartate => Iminoaspartate. L-Aspartate + NAD+ <=> Iminoaspartate + NADH + H+ (R07410, EC 1.4.1.21). Catalysed by aspartate dehydrogenase: ASPDH (101516226). Alternatively: L-Aspartate + NADP+ <=> Iminoaspartate + NADPH + H+ (R07407, EC 1.4.1.21). Catalysed by aspartate dehydrogenase: ASPDH.
Step 2: Iminoaspartate => Quinolinate. Reaction R04292. No gene is listed for this step.
Step 3: Quinolinate => Nicotinate D-ribonucleotide. Nicotinate D-ribonucleotide + Diphosphate + CO2 <=> Quinolinate + 5-Phospho-alpha-D-ribose 1-diphosphate (R03348, EC 2.4.2.19). Catalysed by nicotinate-nucleotide pyrophosphorylase (carboxylating): QPRT (101535464).
Step 4: Nicotinate D-ribonucleotide <=> Deamino-NAD+. ATP + Nicotinate D-ribonucleotide <=> Diphosphate + Deamino-NAD+ (R03005, EC 2.7.7.1, 2.7.7.18). Catalysed by nicotinamide mononucleotide adenylyltransferase: NMNAT2 (101519415), NMNAT1 (101527091), NMNAT3 (101532144).
Step 5: Deamino-NAD+ => NAD+. ATP + Deamino-NAD+ + L-Glutamine + H2O <=> AMP + Diphosphate + NAD+ + L-Glutamate (R00257, EC 6.3.5.1). Catalysed by NAD+ synthase (glutamine-hydrolysing): NADSYN1 (101520471).

Further reactions:
Nicotinate D-ribonucleotide <=> Nicotinate. Nicotinate D-ribonucleotide + Diphosphate + ADP + Orthophosphate <=> Nicotinate + 5-Phospho-alpha-D-ribose 1-diphosphate + ATP + H2O + H+ (R01724, EC 6.3.4.21). Catalysed by nicotinate phosphoribosyltransferase: NAPRT (101520642).
Nicotinate D-ribonucleotide => Nicotinate D-ribonucleoside. Nicotinate D-ribonucleotide + H2O <=> Nicotinate D-ribonucleoside + Orthophosphate (R03346, EC 3.1.3.5). Catalysed by 5'-nucleotidase: NT5C1A (101521890), NT5C1B (101523837), NT5M (101527615), 101529936, NT5C (101533519), NT5DC4 (101534809), NT5C2 (101536313); 5'-nucleotidase: NT5E (101521296).
Nicotinate D-ribonucleoside <=> Nicotinate. Nicotinate D-ribonucleoside + Orthophosphate <=> Nicotinate + alpha-D-Ribose 1-phosphate + H+ (R02295, EC 2.4.2.1). Catalysed by purine-nucleoside phosphorylase: PNP (101524705), 101529442.
Nicotinate D-ribonucleoside => Nicotinate D-ribonucleotide. Nicotinate D-ribonucleotide + ADP <=> Nicotinate D-ribonucleoside + ATP (R03347, EC 2.7.1.173). Catalysed by nicotinamide/nicotinate riboside kinase: NMRK2 (101525223), NMRK1 (101531750).
Deamino-NAD+ => Nicotinate D-ribonucleotide. Deamino-NAD+ + H2O <=> AMP + Nicotinate D-ribonucleotide (R03004, EC 3.6.1.22, 3.6.1.9). Catalysed by ectonucleotide pyrophosphatase/phosphodiesterase family member 1/3: 101522056, ENPP3 (101525435), ENPP1 (101525673); NAD+ diphosphatase: NUDT13 (101519599), NUDT12 (101525830).
NAD+ => Nicotinamide. NAD+ + H2O <=> Nicotinamide + ADP-ribose (R00102, EC 3.2.2.5, 3.2.2.6). Catalysed by ADP-ribosyl cyclase 1: CD38 (101533232); ADP-ribosyl cyclase 2: BST1 (101533472); ADP-ribosyltransferase 2 / NAD+ glycohydrolase: 101536559; NAD(+) hydrolase SARM1: SARM1 (101516534).
1-Methylnicotinamide => N1-Methyl-4-pyridone-5-carboxamide. 1-Methylnicotinamide + Oxygen + H2O <=> N1-Methyl-4-pyridone-5-carboxamide + Hydrogen peroxide + H+ (R04085, EC 1.2.3.1). Catalysed by aldehyde oxidase: 101522091, 101522599, 101522842, AOX1 (101522997).
1-Methylnicotinamide => N1-Methyl-2-pyridone-5-carboxamide. 1-Methylnicotinamide + Oxygen + H2O <=> N1-Methyl-2-pyridone-5-carboxamide + Hydrogen peroxide + H+ (R08408, EC 1.2.3.1). Catalysed by aldehyde oxidase: 101522091, 101522599, 101522842, AOX1.
NAD+ => Nicotinamide D-ribonucleotide. NAD+ + H2O <=> AMP + Nicotinamide D-ribonucleotide (R00103, EC 3.6.1.22, 3.6.1.9). Catalysed by ectonucleotide pyrophosphatase/phosphodiesterase family member 1/3: 101522056, ENPP3, ENPP1; NAD+ diphosphatase: NUDT13, NUDT12.
Nicotinamide D-ribonucleotide <=> NAD+. ATP + Nicotinamide D-ribonucleotide <=> Diphosphate + NAD+ (R00137, EC 2.7.7.1, 2.7.7.18). Catalysed by nicotinamide mononucleotide adenylyltransferase: NMNAT2, NMNAT1, NMNAT3.
NAD+ => NADP+. ATP + NAD+ <=> ADP + NADP+ (R00104, EC 2.7.1.23). Catalysed by NAD+ kinase: NADK2 (101531335), NADK (101531638).
NADP+ => Nicotinamide. NADP+ + Nicotinate <=> Nicotinamide + Nicotinic acid adenine dinucleotide phosphate (R00119, EC 2.4.99.20). Catalysed by ADP-ribosyl cyclase 1: CD38; ADP-ribosyl cyclase 2: BST1.
NAD+ => Nicotinamide. NAD+ + Histone N6-acetyl-L-lysine + H2O <=> Nicotinamide + Histone-L-lysine + O-Acetyl-ADP-ribose + H+ (R10633, EC 2.3.1.286). Catalysed by NAD-dependent protein deacetylase sirtuin 1: SIRT1 (101534216); NAD-dependent protein deacetylase sirtuin 2: SIRT2 (101521100); NAD-dependent protein deacetylase sirtuin 3: SIRT3 (101536062); NAD-dependent protein deacetylase/lipoamidase sirtuin 4: SIRT4 (101522071); NAD-dependent protein deacetylase sirtuin 5: SIRT5 (101528975); NAD-dependent protein deacetylase sirtuin 6: SIRT6 (101529078); NAD-dependent protein deacetylase sirtuin 7: SIRT7 (101530952).
NAD+ => Nicotinamide. NAD+ + Protein N6-acetyl-L-lysine + H2O <=> Nicotinamide + Protein lysine + O-Acetyl-ADP-ribose + H+ (R10634, EC 2.3.1.286). Catalysed by NAD-dependent protein deacetylase sirtuin 1: SIRT1; NAD-dependent protein deacetylase sirtuin 2: SIRT2; NAD-dependent protein deacetylase sirtuin 3: SIRT3; NAD-dependent protein deacetylase/lipoamidase sirtuin 4: SIRT4; NAD-dependent protein deacetylase sirtuin 5: SIRT5; NAD-dependent protein deacetylase sirtuin 6: SIRT6; NAD-dependent protein deacetylase sirtuin 7: SIRT7.
NAD+ <=> NADP+. NADPH + NAD+ + H+ <=> NADP+ + NADH + H+ (R13176, EC 7.1.1.1). Catalysed by proton-translocating NAD(P)+ transhydrogenase: NNT (101524233).
Nicotinamide D-ribonucleotide <=> Nicotinamide. Nicotinamide D-ribonucleotide + Diphosphate <=> Nicotinamide + 5-Phospho-alpha-D-ribose 1-diphosphate (R01271, EC 2.4.2.12). Catalysed by nicotinamide phosphoribosyltransferase: NAMPT (101516475).
Nicotinamide D-ribonucleotide => Nicotinamide-beta-riboside. Nicotinamide D-ribonucleotide + H2O <=> Nicotinamide-beta-riboside + Orthophosphate (R02323, EC 3.1.3.5). Catalysed by 5'-nucleotidase: NT5C1A, NT5C1B, NT5M, 101529936, NT5C, NT5DC4, NT5C2; 5'-nucleotidase: NT5E.
Nicotinamide-beta-riboside <=> Nicotinamide. Nicotinamide-beta-riboside + Orthophosphate <=> Nicotinamide + alpha-D-Ribose 1-phosphate (R02294, EC 2.4.2.1). Catalysed by purine-nucleoside phosphorylase: PNP, 101529442.
Nicotinamide-beta-riboside => Nicotinamide D-ribonucleotide. ATP + Nicotinamide-beta-riboside <=> ADP + Nicotinamide D-ribonucleotide (R02324, EC 2.7.1.22). Catalysed by nicotinamide/nicotinate riboside kinase: NMRK2, NMRK1.

Modules complete in this genome:
NAD biosynthesis, tryptophan => quinolinate => NAD (M00912)
